DNA replication in Aspergillus sclerotialis

Class: Genetic information processing. Proteins placed by automatic annotation (unreviewed entries).

Member: ribonucleoside-diphosphate reductase (EC 1.17.4.1). Genes: PHISCL_07506 (A0A3A2ZFM4)
  a 2'-deoxyribonucleoside 5'-diphosphate + [thioredoxin]-disulfide + H2O = a ribonucleoside 5'-diphosphate + [thioredoxin]-dithiol [RHEA:23252]
